Organism: Allobrachymonas denitrificans DSM 15123. Proteins placed by automatic annotation (unreviewed entries).

Other members. Genes: SAMN02745977_00124 (A0A1H8CZF2), SAMN02745977_00123 (A0A1H8CZL8)

Pathway: lipooligosaccharide biosynthesis (bacterial outer membrane biogenesis) in Allobrachymonas denitrificans DSM 15123.
